N-acetylneuraminate degradation in Trichechus manatus latirostris

Class: Amino-sugar metabolism. Proteins placed by automatic annotation (unreviewed entries).

Sub-pathway: D-fructose 6-phosphate from N-acetylneuraminate
Step 4 of 5: N-acetylglucosamine-6-phosphate deacetylase (EC 3.5.1.25). Genes: AMDHD2 (A0A2Y9DF13)
  N-acetyl-D-glucosamine 6-phosphate + H2O = D-glucosamine 6-phosphate + acetate [RHEA:22936]

Not placed at a step:
Member: N-acylglucosamine 2-epimerase (EC 5.1.3.8). Genes: RENBP (A0A2Y9EB23)
  an N-acyl-D-glucosamine = an N-acyl-D-mannosamine [RHEA:19033]
